Organism: Pedococcus bigeumensis. Proteins placed by automatic annotation (unreviewed entries).

Sub-pathway: ppGpp from GTP
Step 1 of 2: GTP diphosphokinase (EC 2.7.6.5). Genes: EAH86_06590 (A0A502CYU0)
  GTP + ATP = guanosine 3'-diphosphate 5'-triphosphate + AMP [RHEA:22088]

Pathway: ppGpp biosynthesis (purine metabolism) in Pedococcus bigeumensis.
